Lipid metabolism > glycerolipid metabolism > glycerolipid degradation > glycerol metabolism > NAD-dependent glycerol-3-phosphate dehydrogenase
Lotus japonicus, MapMan bin assignment (MapMan store resource 543)

Identifier: 5.2.10.3.3
Parent bin: Lipid metabolism > glycerolipid metabolism > glycerolipid degradation > glycerol metabolism

Genes assigned to this bin (2):
- lotjagi1g1v0670200
- lotjagi3g1v0117300
